RNA biosynthesis > RNA polymerase II-dependent transcription > transcription initiation > TFIIh basal transcription factor complex > core module > component TFB1
Chlamydomonas reinhardtii, MapMan bin assignment (PLAZA 5.0)

Identifier: 15.3.3.5.1.4
Parent bin: RNA biosynthesis > RNA polymerase II-dependent transcription > transcription initiation > TFIIh basal transcription factor complex > core module

Genes assigned to this bin (1):
- CHLRE_10g466550v5 (uncharacterized protein)
